A KEGG organism pathway
Organism: Durio zibethinus (durian) (Eukaryotes > Plants > Eudicots > Mallow family)
Projected from a reference pathway through KEGG orthologs, so not all of it need apply to this organism.

Reaction sequence 1:
1. Ethanolamine => Ethanolamine phosphate. ATP + Ethanolamine <=> ADP + Ethanolamine phosphate (R01468, EC 2.7.1.82). Catalysed by ethanolamine kinase: 111285449, 111303259; choline/ethanolamine kinase: 111296146, 111299319, 111309930, CK1 (111312192).
2. Ethanolamine phosphate => CDP-ethanolamine. CTP + Ethanolamine phosphate <=> Diphosphate + CDP-ethanolamine (R02038, EC 2.7.7.14). Catalysed by ethanolamine-phosphate cytidylyltransferase: 111284202, 111303479, PECT1 (111307585).
3. CDP-ethanolamine => Phosphatidylethanolamine. CDP-ethanolamine + 1,2-Diacyl-sn-glycerol <=> CMP + Phosphatidylethanolamine (R02057, EC 2.7.8.1). Catalysed by ethanolaminephosphotransferase: 111281872, 111288368.

Reaction sequence 2 (genes listed for only part of it):
1. Choline => Choline phosphate. ATP + Choline <=> ADP + Choline phosphate (R01021, EC 2.7.1.32). Catalysed by choline/ethanolamine kinase: 111296146, 111299319, 111309930, CK1.
2. Choline phosphate => CDP-choline. CTP + Choline phosphate <=> Diphosphate + CDP-choline (R01890, EC 2.7.7.15). Catalysed by choline-phosphate cytidylyltransferase: 111283952, 111314574.
3. CDP-choline => Phosphatidylcholine. Reaction R01321. No gene is listed for this step.

Reaction sequence 3 (genes listed for only part of it):
1. Phosphatidate => CDP-diacylglycerol. CTP + Phosphatidate <=> Diphosphate + CDP-diacylglycerol (R01799, EC 2.7.7.41). Catalysed by phosphatidate cytidylyltransferase: 111275248, 111278306, 111280328, 111301575, 111304592, 111313768.
2. CDP-diacylglycerol => Phosphatidylserine. Reaction R01800. No gene is listed for this step.
3. Phosphatidylserine => Phosphatidylethanolamine. Phosphatidylserine <=> Phosphatidylethanolamine + CO2 (R02055, EC 4.1.1.65). Catalysed by phosphatidylserine decarboxylase: 111289999, 111305316, 111309135.

Further reactions:
* Phosphatidyl-N-methylethanolamine => Phosphatidyl-N-dimethylethanolamine. S-Adenosyl-L-methionine + Phosphatidyl-N-methylethanolamine <=> S-Adenosyl-L-homocysteine + Phosphatidyl-N-dimethylethanolamine (R03424, EC 2.1.1.71). Catalysed by phosphatidyl-N-methylethanolamine N-methyltransferase: PLMT (111318507).
* Phosphatidyl-N-dimethylethanolamine => Phosphatidylcholine. S-Adenosyl-L-methionine + Phosphatidyl-N-dimethylethanolamine <=> S-Adenosyl-L-homocysteine + Phosphatidylcholine (R01320, EC 2.1.1.71). Catalysed by phosphatidyl-N-methylethanolamine N-methyltransferase: PLMT.
* Phosphatidylcholine => Phosphatidate. Phosphatidylcholine + H2O <=> Phosphatidate + Choline (R01310, EC 3.1.4.4). Catalysed by phospholipase D1/2: PLDALPHA2 (111274439), PLDEPSILON (111274622), 111277347, 111277605, 111280725, 111285185, 111285925, 111285927, 111291372, PLDDELTA (111291989), 111292966, 111304657, 111308893, 111312850, 111313818; phospholipase D3/4: 111284869.
* Phosphatidate => 1,2-Diacyl-sn-glycerol. Phosphatidate + H2O <=> 1,2-Diacyl-sn-glycerol + Orthophosphate (R02239, EC 3.1.3.4). Catalysed by phosphatidate phosphatase LPIN: 111296047, 111311899, 111312617, 111315429; diacylglycerol diphosphate phosphatase / phosphatidate phosphatase: 111287363, 111288050, 111290189, 111314663, LPP2 (111317784).
* 1,2-Diacyl-sn-glycerol => Phosphatidate. ATP + 1,2-Diacyl-sn-glycerol <=> ADP + Phosphatidate (R02240, EC 2.7.1.107). Catalysed by diacylglycerol kinase (ATP): 111275780, 111276171, 111285503, DGK1 (111289222), 111293819, 111293850, 111298864, 111303403, 111309259, 111309261.
* Phosphatidylcholine => Choline phosphate + 1,2-Diacyl-sn-glycerol. Phosphatidylcholine + H2O <=> 1,2-Diacyl-sn-glycerol + Choline phosphate (R01312, EC 3.1.4.3). Catalysed by phospholipase C: 111276941, 111276942, 111286536, 111289777, 111295430, NPC2 (111301182), 111301326, 111313932.
* Phosphatidylcholine => 1-Acyl-sn-glycero-3-phosphocholine. Phosphatidylcholine + H2O <=> 1-Acyl-sn-glycero-3-phosphocholine + Fatty acid (R01315, EC 3.1.1.4). Catalysed by secretory phospholipase A2: PLA2-ALPHA (111304281); TAG lipase / steryl ester hydrolase / phospholipase A2 / LPA acyltransferase: 111293824, 111293825.
* 1-Acyl-sn-glycero-3-phosphocholine => Phosphatidylcholine. Acyl-CoA + 1-Acyl-sn-glycero-3-phosphocholine <=> CoA + Phosphatidylcholine (R01318, EC 2.3.1.23). Catalysed by lysophosphatidylcholine acyltransferase / lyso-PAF acetyltransferase: 111304653, 111312680, 111313299, 111313816; lysophospholipid acyltransferase: 111278875, 111278876, 111281285.
* Phosphatidylcholine => 2-Acyl-sn-glycero-3-phosphocholine. Phosphatidylcholine + H2O <=> 2-Acyl-sn-glycero-3-phosphocholine + Fatty acid (R01316, EC 3.1.1.32). Catalysed by phospholipase A1: 111305847, 111313258, 111313259; phospholipase A1: 111274805, 111280449, LCAT3 (111296670).
* sn-Glycero-3-phosphocholine => sn-Glycerol 3-phosphate + Choline. sn-Glycero-3-phosphocholine + H2O <=> Choline + sn-Glycerol 3-phosphate (R01030, EC 3.1.4.46). Catalysed by glycerophosphoryl diester phosphodiesterase: 111284203, 111312886; glycerophosphodiester phosphodiesterase: 111291950, 111299500, 111316523, 111316524.
* sn-Glycerol 3-phosphate <=> Glycerone phosphate. sn-Glycerol 3-phosphate + NAD+ <=> Glycerone phosphate + NADH + H+ (R00842, EC 1.1.1.8). Catalysed by glycerol-3-phosphate dehydrogenase (NAD+): 111292716, 111293854, 111297488, 111309446, GLY1 (111309676), 111310073, 111310891, 111316594, 111316595.
* 1-Acyl-sn-glycerol 3-phosphate => Phosphatidate. Phosphatidate + CoA <=> 1-Acyl-sn-glycerol 3-phosphate + Acyl-CoA (R02241, EC 2.3.1.51). Catalysed by 1-acyl-sn-glycerol-3-phosphate acyltransferase: 111285755, 111299371; lysocardiolipin and lysophospholipid acyltransferase: LPAT5 (111309043), 111312673, 111314321; lysophospholipid acyltransferase: 111278875, 111278876, 111281285; lysophosphatidic acid acyltransferase / lysophosphatidylinositol acyltransferase: 111294992, 111296161, 111302001, 111311535; TAG lipase / steryl ester hydrolase / phospholipase A2 / LPA acyltransferase: 111293824, 111293825.
* sn-Glycerol 3-phosphate <=> Glycerone phosphate. sn-Glycerol 3-phosphate + FAD <=> Glycerone phosphate + FADH2 (R00848, EC 1.1.5.3). Catalysed by glycerol-3-phosphate dehydrogenase: 111295309, 111310345.
* sn-Glycerol 3-phosphate => 1-Acyl-sn-glycerol 3-phosphate. sn-Glycerol 3-phosphate + Acyl-CoA <=> 1-Acyl-sn-glycerol 3-phosphate + CoA (R00851, EC 2.3.1.15). Catalysed by glycerol-3-phosphate O-acyltransferase: 111275905, 111289607; glycerol-3-phosphate O-acyltransferase 3/4: GPAT9 (111282143); glycerol-3-phosphate acyltransferase: GPAT1 (111291903), 111294950, 111295018, 111305937, GPAT3 (111306026), 111309781, 111311119, 111311263, 111313384, 111313873, 111316014.
* CDP-glycerol => sn-Glycerol 3-phosphate. CDP-glycerol + H2O <=> CMP + sn-Glycerol 3-phosphate (R00855, EC 3.6.1.16). Catalysed by manganese-dependent ADP-ribose/CDP-alcohol diphosphatase: 111284677.
* Acyl-CoA + sn-Glycerol 3-phosphate => 2-Acyl-sn-glycerol 3-phosphate. sn-Glycerol 3-phosphate + Acyl-CoA <=> 2-Acyl-sn-glycerol 3-phosphate + CoA (R06872, EC 2.3.1.198). Catalysed by glycerol-3-phosphate acyltransferase: GPAT1, 111294950, 111295018, 111305937, GPAT3, 111309781, 111311119, 111311263, 111313384, 111313873, 111316014.
* Phosphatidylserine => 2-Acyl-sn-glycero-3-phosphoserine. Phosphatidylserine + H2O <=> 2-Acyl-sn-glycero-3-phosphoserine + Fatty acid (R04034, EC 3.1.1.32). Catalysed by phospholipase A1: 111305847, 111313258, 111313259; phospholipase A1: 111274805, 111280449, LCAT3.
* 2-Acyl-sn-glycero-3-phosphocholine => sn-Glycero-3-phosphocholine. 2-Acyl-sn-glycero-3-phosphocholine + H2O <=> sn-Glycero-3-phosphocholine + Fatty acid (R02747, EC 3.1.1.5). Catalysed by lysophospholipase II: 111274464, 111284423, 111284778, 111285210, 111298982, 111299061, 111303251.
* Phosphatidylethanolamine => Phosphatidate. Phosphatidylethanolamine + H2O <=> Ethanolamine + Phosphatidate (R02051, EC 3.1.4.4). Catalysed by phospholipase D1/2: PLDALPHA2, PLDEPSILON, 111277347, 111277605, 111280725, 111285185, 111285925, 111285927, 111291372, PLDDELTA, 111292966, 111304657, 111308893, 111312850, 111313818; phospholipase D3/4: 111284869.
* Phosphatidylethanolamine => Ethanolamine phosphate + 1,2-Diacyl-sn-glycerol. Phosphatidylethanolamine + H2O <=> 1,2-Diacyl-sn-glycerol + Ethanolamine phosphate (R02052, EC 3.1.4.3). Catalysed by phospholipase C: 111276941, 111276942, 111286536, 111289777, 111295430, NPC2, 111301326, 111313932.
* Ethanolamine phosphate => N-Methylethanolamine phosphate. S-Adenosyl-L-methionine + Ethanolamine phosphate <=> S-Adenosyl-L-homocysteine + N-Methylethanolamine phosphate (R02037, EC 2.1.1.103). Catalysed by phosphoethanolamine N-methyltransferase: 111282113, 111317013.
* N-Methylethanolamine phosphate => Phosphodimethylethanolamine. S-Adenosyl-L-methionine + N-Methylethanolamine phosphate <=> S-Adenosyl-L-homocysteine + Phosphodimethylethanolamine (R06868, EC 2.1.1.103). Catalysed by phosphoethanolamine N-methyltransferase: 111282113, 111317013.
* Phosphodimethylethanolamine => Choline phosphate. S-Adenosyl-L-methionine + Phosphodimethylethanolamine <=> S-Adenosyl-L-homocysteine + Choline phosphate (R06869, EC 2.1.1.103). Catalysed by phosphoethanolamine N-methyltransferase: 111282113, 111317013.
* Phosphatidylethanolamine => 1-Acyl-sn-glycero-3-phosphoethanolamine. Phosphatidylethanolamine + H2O <=> 1-Acyl-sn-glycero-3-phosphoethanolamine + Fatty acid (R02053, EC 3.1.1.4). Catalysed by secretory phospholipase A2: PLA2-ALPHA; TAG lipase / steryl ester hydrolase / phospholipase A2 / LPA acyltransferase: 111293824, 111293825.
* sn-Glycero-3-phosphoethanolamine => Ethanolamine + sn-Glycerol 3-phosphate. sn-Glycero-3-phosphoethanolamine + H2O <=> Ethanolamine + sn-Glycerol 3-phosphate (R01470, EC 3.1.4.46). Catalysed by glycerophosphoryl diester phosphodiesterase: 111284203, 111312886; glycerophosphodiester phosphodiesterase: 111291950, 111299500, 111316523, 111316524.
* 1-Acyl-sn-glycero-3-phosphoethanolamine => Phosphatidylethanolamine. Phosphatidylethanolamine + CoA <=> 1-Acyl-sn-glycero-3-phosphoethanolamine + Acyl-CoA (R04480, EC 2.3.1.23). Catalysed by lysophospholipid acyltransferase: 111278875, 111278876, 111281285.
* Phosphatidylethanolamine => 2-Acyl-sn-glycero-3-phosphoethanolamine. Phosphatidylethanolamine + H2O <=> 2-Acyl-sn-glycero-3-phosphoethanolamine + Fatty acid (R02054, EC 3.1.1.32). Catalysed by phospholipase A1: 111305847, 111313258, 111313259; phospholipase A1: 111274805, 111280449, LCAT3.
* 2-Acyl-sn-glycero-3-phosphoethanolamine => sn-Glycero-3-phosphoethanolamine. 2-Acyl-sn-glycero-3-phosphoethanolamine + H2O <=> Fatty acid + sn-Glycero-3-phosphoethanolamine (R03417, EC 3.1.1.5). Catalysed by lysophospholipase II: 111274464, 111284423, 111284778, 111285210, 111298982, 111299061, 111303251.
* Phosphatidylethanolamine => Phosphatidylserine. Phosphatidylethanolamine + L-Serine <=> Phosphatidylserine + Ethanolamine (R07376, EC 2.7.8.29). Catalysed by phosphatidylserine synthase 2: 111283034, 111288443, 111317773.
* CDP-diacylglycerol => Phosphatidylglycerophosphate. CDP-diacylglycerol + sn-Glycerol 3-phosphate <=> CMP + Phosphatidylglycerophosphate (R01801, EC 2.7.8.5). Catalysed by CDP-diacylglycerol---glycerol-3-phosphate 3-phosphatidyltransferase: 111296058, 111310265.
* Phosphatidylglycerophosphate => Phosphatidylglycerol. Phosphatidylglycerophosphate + H2O <=> Phosphatidylglycerol + Orthophosphate (R02029, EC 3.1.3.27). Catalysed by phosphatidylglycerophosphatase: 111299677.
* Phosphatidylglycerol => 1,2-Diacyl-sn-glycerol + 1,2-Diacyl-sn-glycerol. Phosphatidylglycerol + H2O <=> 1,2-Diacyl-sn-glycerol + sn-Glycerol 3-phosphate (R02027, EC 3.1.4.3). Catalysed by phospholipase C: 111276941, 111276942, 111286536, 111289777, 111295430, NPC2, 111301326, 111313932.
* CDP-diacylglycerol + Phosphatidylglycerol => Cardiolipin. Phosphatidylglycerol + CDP-diacylglycerol <=> Cardiolipin + CMP (R02030, EC 2.7.8.41). Catalysed by cardiolipin synthase (CMP-forming): 111275179, 111278263.
* Monolysocardiolipin => Cardiolipin. Acyl-CoA + Monolysocardiolipin <=> CoA + Cardiolipin (R09037, EC 2.3.1.-). Catalysed by monolysocardiolipin acyltransferase: 111277322, 111292822; lysocardiolipin and lysophospholipid acyltransferase: LPAT5, 111312673, 111314321.
* CDP-diacylglycerol => 1-Phosphatidyl-D-myo-inositol. CDP-diacylglycerol + myo-Inositol <=> CMP + 1-Phosphatidyl-D-myo-inositol (R01802, EC 2.7.8.11). Catalysed by CDP-diacylglycerol--inositol 3-phosphatidyltransferase: 111283043, 111297984.
* 1-Acylglycerophosphoinositol => 1-Phosphatidyl-D-myo-inositol. Acyl-CoA + 1-Acylglycerophosphoinositol <=> CoA + 1-Phosphatidyl-D-myo-inositol (R09034, EC 2.3.1.-). Catalysed by lysocardiolipin and lysophospholipid acyltransferase: LPAT5, 111312673, 111314321; lysophospholipid acyltransferase: 111278875, 111278876, 111281285; lysophosphatidic acid acyltransferase / lysophosphatidylinositol acyltransferase: 111294992, 111296161, 111302001, 111311535.
* 1-Acyl-sn-glycero-3-phosphoserine => Phosphatidylserine. Acyl-CoA + 1-Acyl-sn-glycero-3-phosphoserine <=> CoA + Phosphatidylserine (R09035, EC 2.3.1.-). Catalysed by lysophospholipid acyltransferase: 111278875, 111278876, 111281285.
* 1-Acyl-sn-glycero-3-phosphoglycerol => Phosphatidylglycerol. Acyl-CoA + 1-Acyl-sn-glycero-3-phosphoglycerol <=> CoA + Phosphatidylglycerol (R09036, EC 2.3.1.-). Catalysed by lysophosphatidylcholine acyltransferase / lyso-PAF acetyltransferase: 111304653, 111312680, 111313299, 111313816; lysocardiolipin and lysophospholipid acyltransferase: LPAT5, 111312673, 111314321; lysophospholipid acyltransferase: 111278875, 111278876, 111281285.
* L-Serine => Ethanolamine. L-Serine <=> Ethanolamine + CO2 (R12757, EC 4.1.1.-). Catalysed by serine decarboxylase: 111299086.

This pathway is Glycerophospholipid metabolism - Durio zibethinus (durian).
KEGG pathway dzi00564
Class: Metabolism > Lipid metabolism

Modules complete in this genome:
* Phosphatidylethanolamine (PE) biosynthesis, ethanolamine => PE (M00092)
